Pathway: galactosemia pathway
Species: Canis lupus familiaris
Database: Rat Genome Database Pathway Ontology annotations
Description: A galactosemia resulting from defects in the galactose-1-phosphate uridylyltransferase enzyme GALT.
Identifier: PW:0002092
Synonyms: classic galactosemia pathway; galactose-1-phosphate uridylyl transferase deficiency pathway; GALT deficiency pathway
Parent terms: is a galactosemias pathway
Evidence codes: ISO sequence orthology

Genes annotated directly: ISO from SMPDB (14):
AKR1B1 B4GALT1 G6PC1 GAA GALE GALK1 GALT GCK GLA GLB1 HK1 LCT PGM1 UGP2
